One subsystem of Proqueforti (Penicillium-GEMs), a genome-scale metabolic model of Penicillium roqueforti: 5 reactions and 3 genes.
The model file names no subsystems; reactions are grouped by the subsystem or pathway that their identifiers have in BiGG, VMH, KEGG or MetaCyc, so a group may be only a fragment of its pathway.

reaction | equation | compartment | EC | gene rule | PMID
no name ENZRXN66-2246 | ATP + dUDP → dUTP + ADP | CCO-CYTOSOL | - | PROQFM164_S01g003479 | -
no name ENZRXNQT-5555 | dUTP + H2O → dUMP + H+ + diphosphate | CCO-CYTOSOL | - | LCP9604111_4334 | -
no name ENZRXNQT-6604 | dTMP + ATP → ADP + dTDP | CCO-CYTOSOL | - | PROQFM164_S01g003475 | -
no name ENZRXN3O-685 | ATP + dTDP → ADP + dTTP | CCO-CYTOSOL | - | PROQFM164_S01g003479 | -
no name ENZRXN66-2242 | dCDP + ATP → ADP + dCTP | CCO-CYTOSOL | - | PROQFM164_S01g003479 | -

Subsystem: pyrimidine deoxyribonucleotides de novo biosynthesis III